A KEGG organism pathway
Organism: Brevundimonas subvibrioides (Prokaryotes > Bacteria > Alphaproteobacteria > Brevundimonas)
The steps and any description are KEGG's general ones. This genome's genes are matched to them by orthology.

## Reactions
- L-Tyrosine => L-Tyrosyl-tRNA(Tyr). ATP + L-Tyrosine + tRNA(Tyr) <=> AMP + Diphosphate + L-Tyrosyl-tRNA(Tyr) (R02918, EC 6.1.1.1). Catalysed by tyrosyl-tRNA synthetase: Bresu_2186.
- L-Alanine => L-Alanyl-tRNA. ATP + L-Alanine + tRNA(Ala) <=> AMP + Diphosphate + L-Alanyl-tRNA (R03038, EC 6.1.1.7). Catalysed by alanyl-tRNA synthetase: Bresu_1174.
- L-Arginine => L-Arginyl-tRNA(Arg). ATP + L-Arginine + tRNA(Arg) <=> AMP + Diphosphate + L-Arginyl-tRNA(Arg) (R03646, EC 6.1.1.19). Catalysed by arginyl-tRNA synthetase: Bresu_2724.
- L-Asparaginyl-tRNA(Asn) => L-Aspartyl-tRNA(Asn). L-Asparaginyl-tRNA(Asn) + L-Glutamate + Orthophosphate + ADP <=> L-Aspartyl-tRNA(Asn) + L-Glutamine + ATP + H2O (R04212, EC 6.3.5.6). Catalysed by aspartyl-tRNA(Asn)/glutamyl-tRNA(Gln) amidotransferase subunit A: Bresu_1840; aspartyl-tRNA(Asn)/glutamyl-tRNA(Gln) amidotransferase subunit B: Bresu_1842; aspartyl-tRNA(Asn)/glutamyl-tRNA(Gln) amidotransferase subunit C: Bresu_1839.
- L-Cysteine => L-Cysteinyl-tRNA(Cys). ATP + L-Cysteine + tRNA(Cys) <=> AMP + Diphosphate + L-Cysteinyl-tRNA(Cys) (R03650, EC 6.1.1.16). Catalysed by cysteinyl-tRNA synthetase: Bresu_1687.
- Glutaminyl-tRNA => L-Glutamyl-tRNA(Gln). Glutaminyl-tRNA + L-Glutamate + Orthophosphate + ADP <=> L-Glutamyl-tRNA(Gln) + L-Glutamine + ATP + H2O (R03905, EC 6.3.5.7). Catalysed by aspartyl-tRNA(Asn)/glutamyl-tRNA(Gln) amidotransferase subunit A: Bresu_1840; aspartyl-tRNA(Asn)/glutamyl-tRNA(Gln) amidotransferase subunit B: Bresu_1842; aspartyl-tRNA(Asn)/glutamyl-tRNA(Gln) amidotransferase subunit C: Bresu_1839.
- Glycine => Glycyl-tRNA(Gly). ATP + Glycine + tRNA(Gly) <=> AMP + Diphosphate + Glycyl-tRNA(Gly) (R03654, EC 6.1.1.14). Catalysed by glycyl-tRNA synthetase alpha chain: Bresu_2772; glycyl-tRNA synthetase beta chain: Bresu_2771.
- L-Histidine => L-Histidyl-tRNA(His). ATP + L-Histidine + tRNA(His) <=> AMP + Diphosphate + L-Histidyl-tRNA(His) (R03655, EC 6.1.1.21). Catalysed by histidyl-tRNA synthetase: Bresu_0269.
- L-Isoleucine => L-Isoleucyl-tRNA(Ile). ATP + L-Isoleucine + tRNA(Ile) <=> AMP + Diphosphate + L-Isoleucyl-tRNA(Ile) (R03656, EC 6.1.1.5). Catalysed by isoleucyl-tRNA synthetase: Bresu_2239.
- L-Leucine => L-Leucyl-tRNA. ATP + L-Leucine + tRNA(Leu) <=> AMP + Diphosphate + L-Leucyl-tRNA (R03657, EC 6.1.1.4). Catalysed by leucyl-tRNA synthetase: Bresu_0376.
- L-Lysine => L-Lysyl-tRNA. ATP + L-Lysine + tRNA(Lys) <=> AMP + Diphosphate + L-Lysyl-tRNA (R03658, EC 6.1.1.6). Catalysed by lysyl-tRNA synthetase, class I: Bresu_2350.
- L-Methionine => L-Methionyl-tRNA. ATP + L-Methionine + tRNA(Met) <=> AMP + Diphosphate + L-Methionyl-tRNA (R03659, EC 6.1.1.10). Catalysed by methionyl-tRNA synthetase: Bresu_1587.
- L-Methionyl-tRNA + 10-Formyltetrahydrofolate <=> Tetrahydrofolate + N-Formylmethionyl-tRNA (R03940, EC 2.1.2.9). Catalysed by methionyl-tRNA formyltransferase: Bresu_3214.
- L-Phenylalanine => L-Phenylalanyl-tRNA(Phe). ATP + L-Phenylalanine + tRNA(Phe) <=> AMP + Diphosphate + L-Phenylalanyl-tRNA(Phe) (R03660, EC 6.1.1.20). Catalysed by phenylalanyl-tRNA synthetase alpha chain: Bresu_0493; phenylalanyl-tRNA synthetase beta chain: Bresu_0491.
- L-Proline => L-Prolyl-tRNA(Pro). ATP + L-Proline + tRNA(Pro) <=> AMP + Diphosphate + L-Prolyl-tRNA(Pro) (R03661, EC 6.1.1.15). Catalysed by prolyl-tRNA synthetase: Bresu_1961.
- L-Serine => L-Seryl-tRNA(Ser). ATP + L-Serine + tRNA(Ser) <=> AMP + Diphosphate + L-Seryl-tRNA(Ser) (R03662, EC 6.1.1.11). Catalysed by seryl-tRNA synthetase: Bresu_2625.
- L-Threonine => L-Threonyl-tRNA(Thr). ATP + L-Threonine + tRNA(Thr) <=> AMP + Diphosphate + L-Threonyl-tRNA(Thr) (R03663, EC 6.1.1.3). Catalysed by threonyl-tRNA synthetase: Bresu_0605.
- L-Tryptophan => L-Tryptophanyl-tRNA(Trp). ATP + L-Tryptophan + tRNA(Trp) <=> AMP + Diphosphate + L-Tryptophanyl-tRNA(Trp) (R03664, EC 6.1.1.2). Catalysed by tryptophanyl-tRNA synthetase: Bresu_0290.
- L-Valine => L-Valyl-tRNA(Val). ATP + L-Valine + tRNA(Val) <=> AMP + Diphosphate + L-Valyl-tRNA(Val) (R03665, EC 6.1.1.9). Catalysed by valyl-tRNA synthetase: Bresu_1820.
- L-Aspartate => L-Aspartyl-tRNA(Asp). tRNA(Asp) + L-Aspartate + ATP <=> L-Aspartyl-tRNA(Asp) + Diphosphate + AMP (R05577, EC 6.1.1.12). Catalysed by aspartyl-tRNA synthetase: Bresu_2210.
- L-Glutamate => L-Glutamyl-tRNA(Glu). tRNA(Glu) + L-Glutamate + ATP <=> L-Glutamyl-tRNA(Glu) + Diphosphate + AMP (R05578, EC 6.1.1.17). Catalysed by glutamyl-tRNA synthetase: Bresu_2146, Bresu_1810.
- L-Serine => L-Seryl-tRNA(Sec). ATP + L-Serine + tRNA(Sec) <=> AMP + Diphosphate + L-Seryl-tRNA(Sec) (R08218, EC 6.1.1.11). Catalysed by seryl-tRNA synthetase: Bresu_2625.

## Other genes on the map
- Bresu_R0012: tRNA-Ala [K14218]
- Bresu_R0044: tRNA-Ala [K14218]
- Bresu_R0053: tRNA-Ala [K14218]
- Bresu_R0002: tRNA-Ala [K14218]
- Bresu_R0001: tRNA-Arg [K14219]
- Bresu_R0029: tRNA-Arg [K14219]
- Bresu_R0009: tRNA-Arg [K14219]
- Bresu_R0056: tRNA-Arg [K14219]
- Bresu_R0024: tRNA-Asn [K14220]
- Bresu_R0030: tRNA-Asp [K14221]
- Bresu_R0025: tRNA-Cys [K14222]
- Bresu_R0037: tRNA-Gln [K14223]
- Bresu_R0027: tRNA-Glu [K14224]
- Bresu_R0004: tRNA-Gly [K14225]
- Bresu_R0018: tRNA-Gly [K14225]
- Bresu_R0007: tRNA-Gly [K14225]
- Bresu_R0021: tRNA-His [K14226]
- Bresu_R0045: tRNA-Ile [K14227]
- Bresu_R0054: tRNA-Ile [K14227]
- Bresu_R0040: tRNA-Leu [K14228]
- Bresu_R0008: tRNA-Leu [K14228]
- Bresu_R0039: tRNA-Leu [K14228]
- Bresu_R0033: tRNA-Leu [K14228]
- Bresu_R0011: tRNA-Leu [K14228]
- Bresu_R0035: tRNA-Lys [K14229]
- Bresu_R0014: tRNA-Lys [K14229]
- Bresu_R0006: tRNA-Met [K14230]
- Bresu_R0041: tRNA-Met [K14230]
- Bresu_R0050: tRNA-Met [K14230]
- Bresu_R0047: tRNA-Met [K14230]
- Bresu_R0020: tRNA-Phe [K14231]
- Bresu_R0028: tRNA-Pro [K14232]
- Bresu_R0026: tRNA-Pro [K14232]
- Bresu_R0038: tRNA-Pro [K14232]
- Bresu_R0036: tRNA-Ser [K14233]
- Bresu_R0049: tRNA-Ser [K14233]
- Bresu_R0034: tRNA-Ser [K14233]
- Bresu_R0031: tRNA-Ser [K14233]
- Bresu_R0032: tRNA-Thr [K14234]
- Bresu_R0015: tRNA-Thr [K14234]
- Bresu_R0003: tRNA-Thr [K14234]
- Bresu_R0023: tRNA-Trp [K14235]
- Bresu_R0017: tRNA-Tyr [K14236]
- Bresu_R0022: tRNA-Val [K14237]
- Bresu_R0016: tRNA-Val [K14237]
- Bresu_R0010: tRNA-Val [K14237]

Name of this pathway: Aminoacyl-tRNA biosynthesis - Brevundimonas subvibrioides
KEGG pathway bsb00970
Class: Genetic Information Processing > Translation
